Pathway: Allograft rejection - Macrotis lagotis (bilby)
KEGG pathway mlao05330
Organism: Macrotis lagotis (bilby) (Eukaryotes > Animals > Mammals > other Metatheria)
The steps and any description are KEGG's general ones. This genome's genes are matched to them by orthology.
Only part of this genome's gene assignments is listed here.
Class: Human Diseases > Immune disease

[Genes]
TNF (141489601): tumor necrosis factor superfamily, member 2 [K03156]
CD40LG (141498068): tumor necrosis factor ligand superfamily member 5 [K03161]
IL12B (141506075): interleukin 12B [K05425]
IL5 (141506457): interleukin 5 [K05428]
CD28 (141491039): CD28 antigen [K06470]
